# Ash1l
Organism: Rattus norvegicus (translated from human by orthology)
Identifier: A0A8I6A1E5

Regulation collected from pathway and interaction resources:
- Myc (Myc proto-oncogene protein) activates Ash1l [SPIKE; PMID 17093053]
- A0A0G2JSI8 regulates transcription of Ash1l [HTRIdb; PMID 20610535]
- Foxp3 regulates transcription of Ash1l [HTRIdb; PMID 20554955]
- Neurog3 represses transcription of Ash1l [SIGNOR; PMID 19028584]
- Binding partners, no direction known: Smad7 [HPRD, SPIKE; PMID 15231748]